L-histidine biosynthesis in Ureibacillus chungkukjangi

Class: Amino-acid biosynthesis. Proteins placed by automatic annotation (unreviewed entries).

Sub-pathway: L-histidine from 5-phospho-alpha-D-ribose 1-diphosphate
Step 1 of 9: ATP phosphoribosyltransferase (EC 2.4.2.17). Genes: hisG (BJ095_11342, A0A318TPX4)
  1-(5-phospho-beta-D-ribosyl)-ATP + diphosphate = 5-phospho-alpha-D-ribose 1-diphosphate + ATP [RHEA:18473]
Step 3 of 9: phosphoribosyl-AMP cyclohydrolase (EC 3.5.4.19); phosphoribosyl-ATP diphosphatase (EC 3.6.1.31). Genes: hisI (BJ095_11337, A0A318TM89)
  1-(5-phospho-beta-D-ribosyl)-5'-AMP + H2O = 1-(5-phospho-beta-D-ribosyl)-5-[(5-phospho-beta-D-ribosylamino)methylideneamino]imidazole-4-carboxamide [RHEA:20049]
  1-(5-phospho-beta-D-ribosyl)-ATP + H2O = 1-(5-phospho-beta-D-ribosyl)-5'-AMP + diphosphate + H(+) [RHEA:22828]
Step 5 of 9: imidazole glycerol-phosphate synthase (EC 4.3.2.10). Genes: hisF (BJ095_11338, A0A318TNA1)
  5-[(5-phospho-1-deoxy-D-ribulos-1-ylimino)methylamino]-1-(5-phospho-beta-D-ribosyl)imidazole-4-carboxamide + L-glutamine = D-erythro-1-(imidazol-4-yl)glycerol 3-phosphate + 5-amino-1-(5-phospho-beta-D-ribosyl)imidazole-4-carboxamide + L-glutamate + H(+) [RHEA:24793]
Step 5 of 9: imidazole glycerol-phosphate synthase (EC 4.3.2.10); glutaminase (EC 3.5.1.2). Genes: hisH (BJ095_11339, A0A318TMW5)
  5-[(5-phospho-1-deoxy-D-ribulos-1-ylimino)methylamino]-1-(5-phospho-beta-D-ribosyl)imidazole-4-carboxamide + L-glutamine = D-erythro-1-(imidazol-4-yl)glycerol 3-phosphate + 5-amino-1-(5-phospho-beta-D-ribosyl)imidazole-4-carboxamide + L-glutamate + H(+) [RHEA:24793]
  L-glutamine + H2O = L-glutamate + NH4(+) [RHEA:15889]
Step 6 of 9: imidazoleglycerol-phosphate dehydratase (EC 4.2.1.19). Genes: hisB (BJ095_11340, A0A318TVK2)
  D-erythro-1-(imidazol-4-yl)glycerol 3-phosphate = 3-(imidazol-4-yl)-2-oxopropyl phosphate + H2O [RHEA:11040]
Step 7 of 9: histidinol-phosphate transaminase (EC 2.6.1.9). Genes: hisC (BJ095_13719, A0A318TIC2)
  L-histidinol phosphate + 2-oxoglutarate = 3-(imidazol-4-yl)-2-oxopropyl phosphate + L-glutamate [RHEA:23744]
Step 8 of 9: histidinol-phosphatase (EC 3.1.3.15). Genes: BJ095_101289 (A0A318TXP5)
  L-histidinol phosphate + H2O = L-histidinol + phosphate [RHEA:14465]
Step 9 of 9: histidinol dehydrogenase (EC 1.1.1.23). Genes: hisD (BJ095_11341, A0A318TMI3)
  L-histidinol + 2 NAD(+) + H2O = L-histidine + 2 NADH + 3 H(+) [RHEA:20641]

Not placed at a step:
Other members. Genes: hisZ (BJ095_11343, A0A318TSG8)
